Chorismate biosynthesis in Actinomadura rubteroloni

Class: Metabolic intermediate biosynthesis. Proteins placed by automatic annotation (unreviewed entries).

Sub-pathway: chorismate from D-erythrose 4-phosphate and phosphoenolpyruvate
Step 1 of 7: 3-deoxy-7-phosphoheptulonate synthase (EC 2.5.1.54). Genes: aroH_1 (BTM25_23100, A0A2P4UF70)
  D-erythrose 4-phosphate + phosphoenolpyruvate + H2O = 7-phospho-2-dehydro-3-deoxy-D-arabino-heptonate + phosphate [RHEA:14717]
Step 2 of 7: 3-dehydroquinate synthase (EC 4.2.3.4). Genes: aroB_1 (BTM25_26430, A0A2P4UG71)
  7-phospho-2-dehydro-3-deoxy-D-arabino-heptonate = 3-dehydroquinate + phosphate [RHEA:21968]
Step 3 of 7: 3-dehydroquinate dehydratase (EC 4.2.1.10). Genes: aroQ (BTM25_26420, A0A2P4UG31)
  3-dehydroquinate = 3-dehydroshikimate + H2O [RHEA:21096]
Step 5 of 7: shikimate kinase (EC 2.7.1.71). Genes: aroK (BTM25_26440, A0A2P4UG33)
  shikimate + ATP = 3-phosphoshikimate + ADP + H(+) [RHEA:13121]
Step 6 of 7: 3-phosphoshikimate 1-carboxyvinyltransferase (EC 2.5.1.19). Genes: aroA1 (BTM25_52260, A0A2P4UD87)
  3-phosphoshikimate + phosphoenolpyruvate = 5-O-(1-carboxyvinyl)-3-phosphoshikimate + phosphate [RHEA:21256]
Step 7 of 7: chorismate synthase (EC 4.2.3.5). Genes: aroC (BTM25_26450, A0A2P4UG95)
  5-O-(1-carboxyvinyl)-3-phosphoshikimate = chorismate + phosphate [RHEA:21020]
